Menaquinone biosynthesis in Filifactor alocis ATCC 35896

Genome GCF_000163895.2 (Clostridia); 2 of 12 orthologous groups present.

- FadM, 1,4-dihydroxy-2-naphthoyl-CoA hydrolase (COG0824; EC 3.1.2.28): HMPREF0389_RS05960 (WP_014262727.1, 161 aa)
  1,4-dihydroxy-2-naphthoyl-CoA + H2O = 1,4-dihydroxy-2-naphthoate + CoA + H(+)
- MtnN, Futalosine hydrolase (COG0775; EC 3.2.2.26): HMPREF0389_RS07870 (WP_014263095.1, 233 aa)
  futalosine + H2O = dehypoxanthine futalosine + hypoxanthine
Not found in this genome: MenF (COG1169), MenD (COG1165), MenH (COG0596), MenC (COG1441), MenE/FadK (COG0318), MenB (COG0447), MenA (COG1575), MqnA (COG1427), Add (COG1816), MqnD (COG2107)
